Organism: Juglans regia

Inferred computationally, by protein orthology, from the curated rice pathway; names of forms and residue numbers follow that pathway's proteins.

Steps, following the curated links (steps without a link are placed after those that make their inputs):

1. dihydroneopterin aldolase
Reaction: dihydroneopterin -> glycolaldehyde + 6-hydroxymethyl-dihydropterin
Location: cytosol
Catalysed by: LOC109010211, dihydroneopterin aldolase activity (EC 4.1.2.25)
Where:
  dihydroneopterin = 7,8-dihydroneopterin
Leads to: step 2

2. 2-amino-4-hydroxy-6-hydroxymethyldihydropteridine pyrophosphokinase
Reaction: 6-hydroxymethyl-dihydropterin + ATP -> 2-amino-4-hydroxy-6-hydroxymethyl-7,8-dihydropteridine diphosphate + AMP
Location: cytosol
Catalysed by: LOC108989395, 2-amino-4-hydroxy-6-hydroxymethyldihydropteridine diphosphokinase activity (EC 2.7.6.3)
Where:
  2-amino-4-hydroxy-6-hydroxymethyl-7,8-dihydropteridine diphosphate = (2-amino-4-hydroxy-7,8-dihydropteridin-6-yl)methyl trihydrogen diphosphate
Leads to: step 3

3. Dihydropteroate synthase
Reaction: ABENZ + 2-amino-4-hydroxy-6-hydroxymethyl-7,8-dihydropteridine diphosphate -> 7,8-dihydropteroate + PPi
Location: cytosol
Catalysed by: dihydropteroate synthase, dihydropteroate synthase activity (EC 2.5.1.15)
Where:
  ABENZ = 4-aminobenzoic acid
  7,8-dihydropteroate = 7,8-dihydropteroic acid
  dihydropteroate synthase = any of LOC108989395, Homologues of vacuolar protein-sorting protein bro1 (LOC_OS10G35250.1)
  Homologues of vacuolar protein-sorting protein bro1 (LOC_OS10G35250.1) = any of LOC109012513, LOC109007972

4. dihydrofolate reductase
Reaction: DHF + NADPH + H+ -> NADP+ + THF
Location: cytosol
Catalysed by: Homologues of bifunctional dihydrofolate reductase-thymidylate synthase (LOC_OS12G26060.1), dihydrofolate reductase activity (EC 1.5.1.3)
Where:
  DHF = dihydrofolate(2-)
  THF = (6S)-5,6,7,8-tetrahydrofolate(2-)
  Homologues of bifunctional dihydrofolate reductase-thymidylate synthase (LOC_OS12G26060.1) = any of Jr11_20970, Jr11_20980
Leads to: step 6, step 5
Leads on, in another pathway, to: Glycine hydroxymethyltransferase; Glycine hydroxymethyltransferase II

5. tetrahydrofolate synthase
Reaction: ATP + L-Glu + THF -> ADP + Pi + THF-L-glutamate
Location: cytosol
Catalysed by: tetrahydrofolate synthase, tetrahydrofolylpolyglutamate synthase activity (EC 6.3.2.17)
Where:
  L-Glu = L-glutamate(1-)
  THF-L-glutamate = 5,6,7,8-tetrahydrofolyl-L-glutamic acid
  tetrahydrofolate synthase = any of LOC109012010, LOC108997400

6. folylpolyglutamate synthetase
Reaction: ATP + a tetrahydrofolate polyglutamate + L-Glu -> ADP + Pi + a tetrahydrofolate polyglutamate
Location: cytosol
Catalysed by: tetrahydrofolate synthase, tetrahydrofolylpolyglutamate synthase activity (EC 6.3.2.17)
Follows, from another pathway: Glycine hydroxymethyltransferase

7. an N10-formyl-tetrahydrofolate+ADP+phosphate->a tetrahydrofolate polyglutamate+ATP+formate
Reaction: an N10-formyl-tetrahydrofolate + ADP + Pi -> a tetrahydrofolate polyglutamate + ATP + HCOOH
Location: cytosol
Catalysed by: LOC109001687
Where:
  HCOOH = formate

Genes (9): Jr11_20970, Jr11_20980, LOC108989395, LOC108997400, LOC109001687, LOC109007972, LOC109010211, LOC109012010, LOC109012513

Pathway: Tetrahydrofolate biosynthesis II
Plant Reactome R-JRE-1119523; GO: tetrahydrofolate biosynthetic process (GO:0046654)

Part of: Cofactor biosyntheses